# Lysosome - Levilactobacillus suantsaii
KEGG pathway lsua04142
Organism: Levilactobacillus suantsaii (Prokaryotes > Bacteria > Bacilli > Levilactobacillus)
Derived from the reference map by orthology, which does not show that the pathway is active here.
Only part of this genome's gene assignments is listed here.
Class: Cellular Processes > Transport and catabolism

Genes
- uidA (H3M12_00950): beta-glucuronidase [K01195; EC 3.2.1.31]
- uidA (H3M12_06150): beta-glucuronidase [K01195; EC 3.2.1.31]
- H3M12_00940: glycosyl hydrolase [K01202; EC 3.2.1.46]
- H3M12_04090: family 20 glycosylhydrolase [K12373; EC 3.2.1.52]
